# Protein homeostasis > proteolysis > serine-type peptidase activities > S8-class protease (subtilisin) families > protease (SBT2)

Organism: Secale cereale
Source: MapMan bin assignment (PLAZA 5.0)

Genes assigned to this bin (6):
GWHGASIY010145, GWHGASIY010183, GWHGASIY016103, GWHGASIY016482, GWHGASIY040628, GWHGASIY041710

Identifier: 19.4.2.1.2
Parent bin: Protein homeostasis > proteolysis > serine-type peptidase activities > S8-class protease (subtilisin) families
